Organism: Aeromonas molluscorum 848. Proteins placed by automatic annotation (unreviewed entries).

Member: tRNA (guanine(46)-N(7))-methyltransferase (EC 2.1.1.33). Genes: trmB (G113_09250, R1GUW4)
  guanosine(46) in tRNA + S-adenosyl-L-methionine = N(7)-methylguanosine(46) in tRNA + S-adenosyl-L-homocysteine [RHEA:42708]

Pathway: N(7)-methylguanine-tRNA biosynthesis (trna modification) in Aeromonas molluscorum 848.
